EMBL GEMs Thiohalomonas denitrificans HLD2: Lysine metabolism
Organism: Thiohalomonas denitrificans HLD2
6 reactions and 5 genes.
The model file names no subsystems; reactions are grouped by the subsystem or pathway that their identifiers have in BiGG, VMH, KEGG or MetaCyc, so a group may be only a fragment of its pathway.

1. Lysine oxygenase, EC 1.13.12.2
   L-Lysine + O2 => CO2 + H+ + H2O + 5-Aminopentanamide  (cytosol)

2. APENTAMAH, EC 3.5.1.30
   H2O + 5-Aminopentanamide => 5-Aminopentanoate + Ammonia  (cytosol)

3. 5-aminopentanoate:2-oxoglutarate aminotransferase, EC 2.6.1.48
   2-Oxoglutarate + 5-Aminopentanoate <=> L-Glutamate + 5-Oxopentanoate  (cytosol)
   Genes: WP_092993143.1

4. Glutarate-semialdehyde:NAD+ oxidoreductase, EC 1.2.1.20
   H2O + NAD+ + 5-Oxopentanoate => 2 H+ + NADH + Glutarate  (cytosol)
   Genes: WP_092992765.1 or WP_092993135.1 or WP_092997917.1

5. Glutaryl-CoA synthetase, EC 6.2.1.6
   ATP + CoA + Glutarate => ADP + Phosphate + Glutaryl-CoA  (cytosol)
   Genes: WP_092992036.1

6. Glutaryl-CoA dehydrogenase (citosol), EC 1.3.99.7
   FAD + H+ + Glutaryl-CoA => Crotonoyl-CoA + CO2 + FADH2  (cytosol)

Genes: WP_092993143.1, WP_092992036.1, WP_092992765.1, WP_092993135.1, WP_092997917.1